A KEGG organism pathway
Organism: Streptomyces peucetius subsp. caesius (Prokaryotes > Bacteria > Actinomycetota > Streptomyces)
Genes are placed on KEGG's reference pathway by orthology. The organism may not use every step.

Reaction sequence 1 (genes listed for only part of it):
(1) D-Glucose 1-phosphate => ADP-glucose. Reaction R00948. No gene is listed for this step.
(2) ADP-glucose => Amylose. Reaction R02421. No gene is listed for this step.
(3) Amylose => Starch. Reaction R02110. No gene is listed for this step.
(4) Starch => Maltodextrin. Starch + n H2O <=> (n+1) Maltodextrin (R11261, EC 3.2.1.68). Catalysed by isoamylase: glgX (CGZ69_25120), glgX (CGZ69_29275).
(5) Maltodextrin <=> 1-alpha-D-[(1->4)-alpha-D-Glucosyl](n-1)-alpha-D-glucopyranoside (R01824, EC 5.4.99.15). Catalysed by (1->4)-alpha-D-glucan 1-alpha-D-glucosylmutase: treY (CGZ69_29270).
(6) 1-alpha-D-[(1->4)-alpha-D-Glucosyl](n-1)-alpha-D-glucopyranoside => alpha,alpha-Trehalose. 1-alpha-D-[(1->4)-alpha-D-Glucosyl](n-1)-alpha-D-glucopyranoside + H2O <=> alpha,alpha-Trehalose + Maltodextrin (R11256, EC 3.2.1.141). Catalysed by maltooligosyltrehalose trehalohydrolase: treZ (CGZ69_29220).

Further reactions:
- D-Glucose 1-phosphate => UDP-glucose. UTP + D-Glucose 1-phosphate <=> Diphosphate + UDP-glucose (R00289, EC 2.7.7.9). Catalysed by UTP--glucose-1-phosphate uridylyltransferase: galU (CGZ69_14690), galU (CGZ69_28730).
- Starch => D-Glucose 1-phosphate. Starch + Orthophosphate <=> Amylose + D-Glucose 1-phosphate (R02111, EC 2.4.1.1). Catalysed by glycogen phosphorylase: CGZ69_25050; 4-alpha-glucanotransferase: malQ (CGZ69_12130).
- D-Glucose => D-Glucose 6-phosphate. ATP + D-Glucose <=> ADP + D-Glucose 6-phosphate (R00299, EC 2.7.1.2). Catalysed by glucokinase: CGZ69_02075, CGZ69_04190, CGZ69_16240, CGZ69_30250.
- D-Glucose 6-phosphate <=> D-Fructose 6-phosphate (R00771, EC 5.3.1.9). Catalysed by glucose-6-phosphate isomerase: CGZ69_08320.
- UDP-glucose + D-Glucose 6-phosphate => alpha,alpha'-Trehalose 6-phosphate. UDP-glucose + alpha-D-Glucose 6-phosphate <=> UDP + alpha,alpha'-Trehalose 6-phosphate (R02737, EC 2.4.1.15). Catalysed by trehalose 6-phosphate synthase: CGZ69_16210.
- alpha,alpha'-Trehalose 6-phosphate => alpha,alpha-Trehalose. alpha,alpha'-Trehalose 6-phosphate + H2O <=> alpha,alpha-Trehalose + Orthophosphate (R02778, EC 3.1.3.12). Catalysed by trehalose 6-phosphate phosphatase: otsB (CGZ69_16215).
- alpha,alpha-Trehalose => alpha,alpha'-Trehalose 6-phosphate. alpha,alpha-Trehalose + Protein N(pi)-phospho-L-histidine <=> alpha,alpha'-Trehalose 6-phosphate + Protein histidine (R02780, EC 2.7.1.201). Catalysed by sugar PTS system EIIA component: CGZ69_05410.
- alpha-Maltose 1-phosphate => Amylose. alpha-Maltose 1-phosphate + Amylose(n) <=> Orthophosphate + Amylose(n+2) (R09994, EC 2.4.99.16). Catalysed by starch synthase (maltosyl-transferring): CGZ69_25045.
- Cellobiose => D-Glucose. Cellobiose + H2O <=> 2 D-Glucose (R00306, EC 3.2.1.21). Catalysed by beta-glucosidase: CGZ69_29225, CGZ69_31710.
- 6-Phospho-beta-D-glucosyl-(1,4)-D-glucose => D-Glucose 6-phosphate + D-Glucose. 6-Phospho-beta-D-glucosyl-(1,4)-D-glucose + H2O <=> D-Glucose + D-Glucose 6-phosphate (R00839, EC 3.2.1.86). Catalysed by 6-phospho-beta-glucosidase: CGZ69_12175, CGZ69_31435.
- Cellulose => Cellodextrin. Cellulose + H2O <=> Cellulose + Cellodextrin (R11307, EC 3.2.1.4). Catalysed by endoglucanase: CGZ69_12860, CGZ69_33165.
- Cellodextrin => Cellobiose + D-Glucose. Cellodextrin + (n-2) H2O <=> (n-2) D-Glucose + Cellobiose (R02887, EC 3.2.1.21). Catalysed by beta-glucosidase: CGZ69_29225, CGZ69_31710.
- Cellodextrin <=> Cellobiose (R11308, EC 3.2.1.4). Catalysed by endoglucanase: CGZ69_12860, CGZ69_33165.
- Starch <=> Dextrin + Maltose (R02112, EC 3.2.1.1). Catalysed by alpha-amylase: CGZ69_28340; maltose alpha-D-glucosyltransferase / alpha-amylase: treS (CGZ69_25040).
- Maltose => D-Glucose. Maltose + H2O <=> 2 D-Glucose (R00028, EC 3.2.1.20). Catalysed by alpha-glucosidase: CGZ69_05440, CGZ69_28330, CGZ69_28995.
- Maltose <=> alpha,alpha-Trehalose (R01557, EC 5.4.99.16). Catalysed by maltose alpha-D-glucosyltransferase / alpha-amylase: treS.
- Maltose => Maltose 6'-phosphate. Protein N(pi)-phospho-L-histidine + Maltose <=> Protein histidine + Maltose 6'-phosphate (R04111, EC 2.7.1.208). Catalysed by sugar PTS system EIIA component: CGZ69_05410.
- Maltose => D-Glucose + Amylose. Amylose + n D-Glucose <=> n Maltose (R05196, EC 2.4.1.25). Catalysed by 4-alpha-glucanotransferase: malQ.
- Maltose => alpha-Maltose 1-phosphate. ATP + Maltose <=> ADP + alpha-Maltose 1-phosphate (R09945, EC 2.7.1.175). Catalysed by maltokinase: CGZ69_25035.
- Dextrin => D-Glucose. Dextrin + H2O <=> D-Glucose + Dextrin (R01791, EC 3.2.1.10). Catalysed by oligo-1,6-glucosidase: CGZ69_01925, CGZ69_34270.
- Maltodextrin => Maltose. Maltodextrin + H2O <=> Maltose (R11262, EC 3.2.1.1). Catalysed by alpha-amylase: CGZ69_28340; maltose alpha-D-glucosyltransferase / alpha-amylase: treS.
- Sucrose => D-Glucose + D-Fructose. Sucrose + H2O <=> D-Fructose + D-Glucose (R00801, EC 3.2.1.10, 3.2.1.20, 3.2.1.26). Catalysed by oligo-1,6-glucosidase: CGZ69_01925, CGZ69_34270; alpha-glucosidase: CGZ69_05440, CGZ69_28330, CGZ69_28995; beta-fructofuranosidase: CGZ69_30490, CGZ69_34250.
- D-Fructose => D-Fructose 6-phosphate. ATP + D-Fructose <=> ADP + D-Fructose 6-phosphate (R00760, EC 2.7.1.4). Catalysed by fructokinase: CGZ69_03160, CGZ69_32970.
- Sucrose 6-phosphate => D-Fructose + D-Glucose 6-phosphate. Sucrose 6-phosphate + H2O <=> D-Fructose + D-Glucose 6-phosphate (R03921, EC 3.2.1.26). Catalysed by beta-fructofuranosidase: CGZ69_30490, CGZ69_34250.
- Isomaltose => D-Glucose. Isomaltose + H2O <=> alpha-D-Glucose + D-Glucose (R01718, EC 3.2.1.10). Catalysed by oligo-1,6-glucosidase: CGZ69_01925, CGZ69_34270.
- beta-D-Glucoside => D-Glucose. beta-D-Glucoside + H2O <=> D-Glucose + ROH (R03527, EC 3.2.1.21). Catalysed by beta-glucosidase: CGZ69_29225, CGZ69_31710.

This pathway is Starch and sucrose metabolism - Streptomyces peucetius subsp. caesius.
KEGG pathway speu00500
Class: Metabolism > Carbohydrate metabolism
